EMBL GEMs Borrelia persica No12: Methionine Metabolism
Organism: Borrelia persica No12
7 reactions and 4 genes.
The model file names no subsystems; reactions are grouped by the subsystem or pathway that their identifiers have in BiGG, VMH, KEGG or MetaCyc, so a group may be only a fragment of its pathway.

- S-Adenosyl-L-homocysteine + H2O => Adenine + S-Ribosyl-L-homocysteine in the cytosol. S-adenosylhomocysteine nucleosidase (EC 3.2.2.9), encoded by WP_024653897.1 or WP_051374021.1.
- S-Ribosyl-L-homocysteine => 4,5-dihydroxy-2,3-pentanedione + L-Homocysteine in the cytosol. S-ribosylhomocysteine cleavage enzyme (EC 4.4.1.21), encoded by WP_024653895.1.
- 4,5-dihydroxy-2,3-pentanedione => (2R,4S)-2-methyl-2,4-dihydroxydihydrofuran-3-one in the cytosol. 4,5-dihydroxy-2,3-pentanedione cyclization (spontaneous), spontaneous (no gene).
- H2O + (2R,4S)-2-methyl-2,4-dihydroxydihydrofuran-3-one => (2R,4S)-2-methyl-2,3,3,4-tetrahydroxytetrahydrofuran in the cytosol. (2R,4S)-2-methyl-2,3,3,4-tetrahydroxytetrahydrofuran synthesis (spontaneous), spontaneous (no gene).
- S-Adenosyl-L-methionine + L-Homocysteine => S-Adenosyl-L-homocysteine + H+ + L-Methionine in the cytosol. Homocysteine S-methyltransferase (EC 2.1.1.10), no gene assigned.
- ATP + H2O + L-Methionine => S-Adenosyl-L-methionine + Phosphate + Diphosphate in the cytosol. Methionine adenosyltransferase (EC 2.5.1.6), encoded by WP_024653896.1.
- 5-Methyltetrahydrofolate + L-Homocysteine => H+ + L-Methionine + 5,6,7,8-Tetrahydrofolate in the cytosol. Methionine synthase (EC 2.1.1.13), no gene assigned.

Genes: WP_024653897.1, WP_051374021.1, WP_024653896.1, WP_024653895.1